One subsystem of 1851429.3 (emmamglass/ProbioticsAndWomensHealth), a genome-scale metabolic model of Christensenella intestinihominis: 6 reactions and 15 genes.
The model file names no subsystems; reactions are grouped by the subsystem or pathway that their identifiers have in BiGG, VMH, KEGG or MetaCyc, so a group may be only a fragment of its pathway.
Gene identifiers with a prefix, such as cmiu:B1H56_10035, appear to be sequence matches in KEGG and can belong to other species.

1. Hydrogen selenide:NADP+ oxidoreductase, EC 1.8.1.-, 1.8.1.9
   Selenite + 3 NADPH + 4 H+ <-> Selenide + 3 H2O + 3 NADP  (cytosol)
   Genes: cmiu:B1H56_10035 or chy:CHY_0560

2. methaneselenol:NADP+ oxidoreductase, EC 1.8.1.9
   Methylselenic acid + 2 NADPH + 3 H+ <-> Methaneselenol + 2 H2O + 2 NADP  (cytosol)
   Genes: cmiu:B1H56_10035 or chy:CHY_0560

3. ATP:selenate adenylyltransferase, EC 2.7.7.4
   Selenate + ATP <-> PPi + Adenylylselenate  (cytosol)
   Genes: rpe:RPE_1761 or gur:Gura_3828 or alus:STSP2_00020 or ctyk:CTK_C12920 or siw:GH266_22315 or dvn:HQ394_03370

4. O-phosphorylhomoserine phosphate-lyase (adding selenocysteine), EC 2.5.1.48
   O-Phosphorylhomoserine + Selenocysteine <-> Phosphate + Selenocystathionine  (cytosol)
   Genes: palg:HFP57_01930

5. Selenocystathionine L-homocysteine-lyase (deaminating), EC 4.4.1.8
   Selenocystathionine + H2O <-> NH3 + Pyruvate + Selenohomocysteine  (cytosol)
   Genes: cmiu:B1H56_13670 or fno:Fnod_0217

6. 5-methyltetrahydropteroyltri-L-glutamate:L-selenohomocysteine Se-methyltransferase, EC 2.1.1.13, 2.1.1.14
   5-Methyltetrahydropteroyltri-L-glutamate + Selenohomocysteine <-> Tetrahydropteroyltri-L-glutamate + Selenomethionine  (cytosol)
   Genes: aar:Acear_1072 or cmiu:B1H56_12615 or cmiu:B1H56_02540 or dtu:Dtur_0729

Genes: aar:Acear_1072, cmiu:B1H56_12615, cmiu:B1H56_02540, dtu:Dtur_0729, cmiu:B1H56_10035, chy:CHY_0560, rpe:RPE_1761, gur:Gura_3828, alus:STSP2_00020, ctyk:CTK_C12920, siw:GH266_22315, dvn:HQ394_03370, cmiu:B1H56_13670, fno:Fnod_0217, palg:HFP57_01930

Subsystem: Selenocompound metabolism